L-lysine biosynthesis via DAP pathway in Limosilactobacillus rudii

Class: Amino-acid biosynthesis. Proteins placed by automatic annotation (unreviewed entries).

Sub-pathway: (S)-tetrahydrodipicolinate from L-aspartate
Step 1 of 4: aspartate kinase (EC 2.7.2.4). Genes: H5S09_04535 (A0A7W3YM86)
  L-aspartate + ATP = 4-phospho-L-aspartate + ADP [RHEA:23776]
Step 2 of 4: aspartate-semialdehyde dehydrogenase (EC 1.2.1.11). Genes: asd (H5S09_04570, A0A7W3UKJ7)
  L-aspartate 4-semialdehyde + phosphate + NADP(+) = 4-phospho-L-aspartate + NADPH + H(+) [RHEA:24284]
Step 3 of 4: 4-hydroxy-tetrahydrodipicolinate synthase (EC 4.3.3.7). Genes: dapA (H5S09_04555, A0A7W3YMM0)
  L-aspartate 4-semialdehyde + pyruvate = (2S,4S)-4-hydroxy-2,3,4,5-tetrahydrodipicolinate + H2O + H(+) [RHEA:34171]
Step 4 of 4: 4-hydroxy-tetrahydrodipicolinate reductase (EC 1.17.1.8). Genes: dapB (H5S09_04560, A0A7W3UKE0)
  (S)-2,3,4,5-tetrahydrodipicolinate + NADP(+) + H2O = (2S,4S)-4-hydroxy-2,3,4,5-tetrahydrodipicolinate + NADPH + H(+) [RHEA:35331]
  (S)-2,3,4,5-tetrahydrodipicolinate + NAD(+) + H2O = (2S,4S)-4-hydroxy-2,3,4,5-tetrahydrodipicolinate + NADH + H(+) [RHEA:35323]

Sub-pathway: LL-2,6-diaminopimelate from (S)-tetrahydrodipicolinate (acetylase route)
Step 1 of 3: tetrahydrodipicolinate N-acetyltransferase (EC 2.3.1.89). Genes: dapD (H5S09_04545, A0A7W3YN72)
  (S)-2,3,4,5-tetrahydrodipicolinate + acetyl-CoA + H2O = L-2-acetamido-6-oxoheptanedioate + CoA [RHEA:13085]
Step 3 of 3: N-acetyldiaminopimelate deacetylase (EC 3.5.1.47). Genes: H5S09_04550 (A0A7W3YNE0)
  N-acetyl-(2S,6S)-2,6-diaminopimelate + H2O = (2S,6S)-2,6-diaminopimelate + acetate [RHEA:20405]

Sub-pathway: LL-2,6-diaminopimelate from (S)-tetrahydrodipicolinate (succinylase route)
Step 3 of 3: succinyl-diaminopimelate desuccinylase (EC 3.5.1.18). Genes: H5S09_11285 (A0A7W3UMX7)
  N-succinyl-(2S,6S)-2,6-diaminopimelate + H2O = (2S,6S)-2,6-diaminopimelate + succinate [RHEA:22608]

Sub-pathway: DL-2,6-diaminopimelate from LL-2,6-diaminopimelate
Step 1 of 1: diaminopimelate epimerase (EC 5.1.1.7). Genes: dapF (H5S09_04530, A0A7W3UKC1)
  (2S,6S)-2,6-diaminopimelate = meso-2,6-diaminopimelate [RHEA:15393]

Sub-pathway: L-lysine from DL-2,6-diaminopimelate
Step 1 of 1: diaminopimelate decarboxylase (EC 4.1.1.20). Genes: lysA (H5S09_04540, A0A7W3YN29)
  meso-2,6-diaminopimelate + H(+) = L-lysine + CO2 [RHEA:15101]
